Pyrimidine metabolism - Acinetobacter yuyunsongii
KEGG pathway ayu00240
Organism: Acinetobacter yuyunsongii (Prokaryotes > Bacteria > other Gammaproteobacteria > Acinetobacter)
The steps and any description are KEGG's general ones. This genome's genes are matched to them by orthology.
Only part of this genome's gene assignments is listed here.
Class: Metabolism > Nucleotide metabolism

[Pyrimidine deoxyribonucleotide biosynthesis, UDP => dTTP (module M00938, complete in this genome)]
1. UDP => dUDP. Reaction R02018.
2. dUDP <=> dUTP. ATP + dUDP <=> ADP + dUTP (R02331, EC 2.7.4.6). Catalysed by nucleoside-diphosphate kinase: ndk (ABLB98_11220).
3. dUTP => dUMP. dUTP + H2O <=> dUMP + Diphosphate (R02100, EC 3.6.1.23). Catalysed by dUTP diphosphatase: dut (ABLB98_03670).
4. dUMP => dTMP. Reaction R02101 or R06613.
5. dTMP => dTDP. ATP + dTMP <=> ADP + dTDP (R02094, EC 2.7.4.9). Catalysed by dTMP kinase: tmk (ABLB98_09145).
6. dTDP <=> dTTP. ATP + dTDP <=> ADP + dTTP (R02093, EC 2.7.4.6). Catalysed by nucleoside-diphosphate kinase: ndk.

[Pyrimidine ribonucleotide biosynthesis, UMP => UDP/UTP,CDP/CTP (module M00052, partly present)]
1. UMP <=> UDP. ATP + UMP <=> ADP + UDP (R00158, EC 2.7.4.22). Catalysed by uridylate kinase: pyrH (ABLB98_06870).
2. UDP <=> UTP. ATP + UDP <=> ADP + UTP (R00156, EC 2.7.4.6). Catalysed by nucleoside-diphosphate kinase: ndk.
3. UTP => CTP. Reaction R00571 or R00573.
4. CTP <=> CDP. ATP + CDP <=> ADP + CTP (R00570, EC 2.7.4.6). Catalysed by nucleoside-diphosphate kinase: ndk.

[Further reactions]
L-Glutamine => Carbamoyl phosphate. 2 ATP + L-Glutamine + HCO3- + H2O <=> 2 ADP + Orthophosphate + L-Glutamate + Carbamoyl phosphate (R00575, EC 6.3.5.5). Catalysed by carbamoyl-phosphate synthase large subunit: carB (ABLB98_09960); carbamoyl-phosphate synthase small subunit: carA (ABLB98_09955).
Orotate + 5-Phospho-alpha-D-ribose 1-diphosphate <=> Orotidine 5'-phosphate. Orotidine 5'-phosphate + Diphosphate <=> Orotate + 5-Phospho-alpha-D-ribose 1-diphosphate (R01870, EC 2.4.2.10). Catalysed by orotate phosphoribosyltransferase: pyrE (ABLB98_13520).
Orotidine 5'-phosphate => UMP. Orotidine 5'-phosphate <=> UMP + CO2 (R00965, EC 4.1.1.23). Catalysed by orotidine-5'-phosphate decarboxylase: pyrF (ABLB98_07625).
Uracil => UMP. UMP + Diphosphate <=> Uracil + 5-Phospho-alpha-D-ribose 1-diphosphate (R00966, EC 2.4.2.9). Catalysed by uracil phosphoribosyltransferase: upp (ABLB98_03045).
UMP => Uridine. UMP + H2O <=> Uridine + Orthophosphate (R00963, EC 3.1.3.5). Catalysed by 5'/3'-nucleotidase: surE (ABLB98_05290).
dUMP => dUDP. ATP + dUMP <=> ADP + dUDP (R02098, EC 2.7.4.9). Catalysed by dTMP kinase: tmk.
dUMP => Deoxyuridine. dUMP + H2O <=> Deoxyuridine + Orthophosphate (R02102, EC 3.1.3.5). Catalysed by 5'/3'-nucleotidase: surE.
dTMP => Thymidine. dTMP + H2O <=> Thymidine + Orthophosphate (R01569, EC 3.1.3.5). Catalysed by 5'/3'-nucleotidase: surE.
CMP => Cytidine. CMP + H2O <=> Cytidine + Orthophosphate (R00511, EC 3.1.3.5). Catalysed by 5'/3'-nucleotidase: surE.
dCDP <=> dCTP. ATP + dCDP <=> ADP + dCTP (R02326, EC 2.7.4.6). Catalysed by nucleoside-diphosphate kinase: ndk.
dCMP => Deoxycytidine. dCMP + H2O <=> Deoxycytidine + Orthophosphate (R01664, EC 3.1.3.5). Catalysed by 5'/3'-nucleotidase: surE.
2'-Deoxy-5-hydroxymethylcytidine-5'-diphosphate => 2'-Deoxy-5-hydroxymethylcytidine-5'-triphosphate. 2'-Deoxy-5-hydroxymethylcytidine-5'-diphosphate + ATP <=> 2'-Deoxy-5-hydroxymethylcytidine-5'-triphosphate + ADP (R00139, EC 2.7.4.6). Catalysed by nucleoside-diphosphate kinase: ndk.
dCTP => dUTP. dCTP + H2O <=> dUTP + Ammonia (R02325, EC 3.5.4.13). Catalysed by dCTP deaminase: dcd (ABLB98_03160).
3'-UMP => Uridine. 3'-UMP + H2O <=> Uridine + Orthophosphate (R01877, EC 3.1.3.6). Catalysed by 5'/3'-nucleotidase: surE.
3'-CMP => Cytidine. 3'-CMP + H2O <=> Cytidine + Orthophosphate (R02370, EC 3.1.3.6). Catalysed by 5'/3'-nucleotidase: surE.

[Modules complete in this genome]
Pyrimidine deoxyribonucleotide biosynthesis, UDP => dTTP (M00938)
